Clusters of the STRING functional association network
Organism: Microtetraspora glauca

Glycosyltransferase like family 2, and ABC-2 type transporter: GCA_001570385_00920; GCA_001570385_01064; GCA_001570385_01065; GCA_001570385_07731; GCA_001570385_07732
Mixed, incl. GtrA-like protein, and Glycolipid metabolic process: GCA_001570385_03138; GCA_001570385_03139; GCA_001570385_03140; GCA_001570385_03141; GCA_001570385_03143; GCA_001570385_03145
Lipopolysaccharide biosynthesis, and Glycosyl transferases group 1: GCA_001570385_01455; GCA_001570385_02292; GCA_001570385_02293; GCA_001570385_05790; GCA_001570385_05791; GCA_001570385_05792; GCA_001570385_05793; GCA_001570385_05794; GCA_001570385_05795; GCA_001570385_05796; GCA_001570385_05797; GCA_001570385_05798
Mixed, incl. Glycosyl transferases group 1, and Glycosyltransferase family 9 (heptosyltransferase): GCA_001570385_05790; GCA_001570385_05791; GCA_001570385_05793; GCA_001570385_05795; GCA_001570385_05796; GCA_001570385_05798
Starch and sucrose metabolism, and Amino acid permease: GCA_001570385_00272; GCA_001570385_00274; GCA_001570385_00275; GCA_001570385_02038; GCA_001570385_02530; GCA_001570385_02551; GCA_001570385_02552; GCA_001570385_02553; GCA_001570385_02572; GCA_001570385_02605; GCA_001570385_02765; GCA_001570385_02766; GCA_001570385_02767; GCA_001570385_02768; GCA_001570385_02769; GCA_001570385_02770; GCA_001570385_02773; GCA_001570385_02956; GCA_001570385_02997; GCA_001570385_03026; GCA_001570385_03278; GCA_001570385_03279; GCA_001570385_03280; GCA_001570385_03333; GCA_001570385_03411; GCA_001570385_03687; GCA_001570385_04146; GCA_001570385_04147; GCA_001570385_04779; GCA_001570385_05211; GCA_001570385_05524; GCA_001570385_05638; GCA_001570385_05639; GCA_001570385_05640; GCA_001570385_05641; GCA_001570385_05892; GCA_001570385_06246; GCA_001570385_06247; GCA_001570385_06248; GCA_001570385_06249; GCA_001570385_06250; GCA_001570385_06251; GCA_001570385_06253; GCA_001570385_06841; GCA_001570385_06842; GCA_001570385_06914; GCA_001570385_07016; GCA_001570385_07017; GCA_001570385_07584; GCA_001570385_07615; GCA_001570385_07741; GCA_001570385_07744; GCA_001570385_07865; GCA_001570385_08141; GCA_001570385_08385; GCA_001570385_08386; GCA_001570385_08387; GCA_001570385_08411
Starch and sucrose metabolism, and Amino acid permease: GCA_001570385_00272; GCA_001570385_00274; GCA_001570385_00275; GCA_001570385_02038; GCA_001570385_02530; GCA_001570385_02551; GCA_001570385_02552; GCA_001570385_02553; GCA_001570385_02572; GCA_001570385_02605; GCA_001570385_02765; GCA_001570385_02766; GCA_001570385_02767; GCA_001570385_02768; GCA_001570385_02769; GCA_001570385_02770; GCA_001570385_02773; GCA_001570385_02956; GCA_001570385_02997; GCA_001570385_03026; GCA_001570385_03333; GCA_001570385_03411; GCA_001570385_03687; GCA_001570385_04146; GCA_001570385_04147; GCA_001570385_04779; GCA_001570385_05211; GCA_001570385_05524; GCA_001570385_05638; GCA_001570385_05639; GCA_001570385_05640; GCA_001570385_05641; GCA_001570385_05892; GCA_001570385_06253; GCA_001570385_06841; GCA_001570385_06842; GCA_001570385_06914; GCA_001570385_07016; GCA_001570385_07017; GCA_001570385_07584; GCA_001570385_07615; GCA_001570385_07741; GCA_001570385_07744; GCA_001570385_07865; GCA_001570385_08141; GCA_001570385_08385; GCA_001570385_08386; GCA_001570385_08387; GCA_001570385_08411
Starch and sucrose metabolism, and Amino acid permease: GCA_001570385_00272; GCA_001570385_00274; GCA_001570385_00275; GCA_001570385_02038; GCA_001570385_02530; GCA_001570385_02551; GCA_001570385_02552; GCA_001570385_02553; GCA_001570385_02572; GCA_001570385_02605; GCA_001570385_02765; GCA_001570385_02766; GCA_001570385_02767; GCA_001570385_02768; GCA_001570385_02769; GCA_001570385_02770; GCA_001570385_02773; GCA_001570385_02956; GCA_001570385_02997; GCA_001570385_03026; GCA_001570385_03333; GCA_001570385_03411; GCA_001570385_03687; GCA_001570385_04146; GCA_001570385_04147; GCA_001570385_04779; GCA_001570385_05211; GCA_001570385_05524; GCA_001570385_05892; GCA_001570385_06253; GCA_001570385_06914; GCA_001570385_07016; GCA_001570385_07017; GCA_001570385_07584; GCA_001570385_07615; GCA_001570385_07741; GCA_001570385_07744; GCA_001570385_07865; GCA_001570385_08141; GCA_001570385_08385; GCA_001570385_08386; GCA_001570385_08387; GCA_001570385_08411
Starch and sucrose metabolism: GCA_001570385_00272; GCA_001570385_02530; GCA_001570385_02551; GCA_001570385_02552; GCA_001570385_02553; GCA_001570385_02572; GCA_001570385_02765; GCA_001570385_02766; GCA_001570385_02767; GCA_001570385_02768; GCA_001570385_02769; GCA_001570385_02770; GCA_001570385_02773; GCA_001570385_02956; GCA_001570385_03026; GCA_001570385_03333; GCA_001570385_03411; GCA_001570385_04146; GCA_001570385_04147; GCA_001570385_04779; GCA_001570385_05211; GCA_001570385_05524; GCA_001570385_06914; GCA_001570385_07016; GCA_001570385_07017; GCA_001570385_07584; GCA_001570385_07741; GCA_001570385_07744; GCA_001570385_07865; GCA_001570385_08141
Mixed, incl. Glycogen metabolic process, and Alpha-amylase domain: GCA_001570385_00272; GCA_001570385_02530; GCA_001570385_02551; GCA_001570385_02552; GCA_001570385_02553; GCA_001570385_02572; GCA_001570385_02767; GCA_001570385_02768; GCA_001570385_02769; GCA_001570385_02770; GCA_001570385_02773; GCA_001570385_02956; GCA_001570385_03026; GCA_001570385_04146; GCA_001570385_04147; GCA_001570385_04779; GCA_001570385_05524; GCA_001570385_07584; GCA_001570385_07741; GCA_001570385_07744; GCA_001570385_07865
Glycogen metabolic process, and Maltogenic Amylase, C-terminal domain: GCA_001570385_02530; GCA_001570385_02551; GCA_001570385_02552; GCA_001570385_02553; GCA_001570385_02767; GCA_001570385_02768; GCA_001570385_02769; GCA_001570385_02770; GCA_001570385_02773; GCA_001570385_03026; GCA_001570385_04146; GCA_001570385_04779
Alpha amylase, catalytic domain, and Glycogen metabolism: GCA_001570385_02551; GCA_001570385_02552; GCA_001570385_02553; GCA_001570385_02767; GCA_001570385_02773; GCA_001570385_03026; GCA_001570385_04146
Glucan biosynthetic process, and Maltogenic Amylase, C-terminal domain: GCA_001570385_02530; GCA_001570385_02768; GCA_001570385_02769; GCA_001570385_02770; GCA_001570385_04779
Glucosyltransferase activity, and Glycosyl hydrolases family 15: GCA_001570385_02956; GCA_001570385_05524; GCA_001570385_07741; GCA_001570385_07744; GCA_001570385_07865
Glycosyl hydrolase family 65, N-terminal domain , and Haloacid dehalogenase-like hydrolase: GCA_001570385_03333; GCA_001570385_03411; GCA_001570385_05211; GCA_001570385_07016; GCA_001570385_07017; GCA_001570385_08141
Mixed, incl. Amino acid permease, and Alpha-amylase domain: GCA_001570385_00274; GCA_001570385_00275; GCA_001570385_02038; GCA_001570385_02605; GCA_001570385_02997; GCA_001570385_03687; GCA_001570385_05892; GCA_001570385_07615; GCA_001570385_08385; GCA_001570385_08386; GCA_001570385_08387; GCA_001570385_08411
Amino acid permease, and Alpha amylase, catalytic domain: GCA_001570385_00274; GCA_001570385_00275; GCA_001570385_02038; GCA_001570385_05892; GCA_001570385_07615; GCA_001570385_08411
Mixed, incl. Glycosyl transferase 4-like, and Protein of unknown function (DUF998): GCA_001570385_06246; GCA_001570385_06247; GCA_001570385_06248; GCA_001570385_06249; GCA_001570385_06250; GCA_001570385_06251
Mostly uncharacterized, incl. Lysyltransferase activity, and Protein glycosylation: GCA_001570385_01244; GCA_001570385_01246; GCA_001570385_01247; GCA_001570385_01248; GCA_001570385_01249; GCA_001570385_01250; GCA_001570385_01251; GCA_001570385_01252; GCA_001570385_01253; GCA_001570385_01255; GCA_001570385_03116; GCA_001570385_03182; GCA_001570385_03183; GCA_001570385_03184; GCA_001570385_03185; GCA_001570385_03186; GCA_001570385_03187; GCA_001570385_03188; GCA_001570385_03189; GCA_001570385_03190; GCA_001570385_03191; GCA_001570385_03194; GCA_001570385_03373; GCA_001570385_03533; GCA_001570385_03535; GCA_001570385_05411; GCA_001570385_05865
Mostly uncharacterized, incl. AAA domain, and NADP biosynthetic process: GCA_001570385_03182; GCA_001570385_03183; GCA_001570385_03184; GCA_001570385_03185; GCA_001570385_03186; GCA_001570385_03187; GCA_001570385_03188; GCA_001570385_03189; GCA_001570385_03190; GCA_001570385_03373; GCA_001570385_03533; GCA_001570385_03535
Mixed, incl. Lipid-linked peptidoglycan transporter activity, and phospho-N-acetylmuramoyl-pentapeptide-transferase activity: GCA_001570385_03186; GCA_001570385_03187; GCA_001570385_03188; GCA_001570385_03189; GCA_001570385_03190
Mixed, incl. Lysyltransferase activity, and Protein glycosylation: GCA_001570385_01246; GCA_001570385_01247; GCA_001570385_01248; GCA_001570385_01249; GCA_001570385_01250; GCA_001570385_01251; GCA_001570385_01252; GCA_001570385_01253; GCA_001570385_01255; GCA_001570385_03116; GCA_001570385_05411; GCA_001570385_05865
Mixed, incl. Protein glycosylation, and Cell cycle: GCA_001570385_01246; GCA_001570385_01247; GCA_001570385_01248; GCA_001570385_01249; GCA_001570385_03116; GCA_001570385_05411; GCA_001570385_05865
Cytochrome P450, and AMP-binding enzyme: GCA_001570385_00357; GCA_001570385_00515; GCA_001570385_00517; GCA_001570385_00623; GCA_001570385_02044; GCA_001570385_02791; GCA_001570385_03312; GCA_001570385_03862; GCA_001570385_04316; GCA_001570385_04391; GCA_001570385_04392; GCA_001570385_04690; GCA_001570385_06981; GCA_001570385_07180; GCA_001570385_07211; GCA_001570385_07432
Lysyltransferase activity, and ubiE/COQ5 methyltransferase family: GCA_001570385_01250; GCA_001570385_01251; GCA_001570385_01252; GCA_001570385_01253; GCA_001570385_01255
Mixed, incl. Oxidoreductase molybdopterin binding domain, and Dolichyl-phosphate-mannose-protein mannosyltransferase: GCA_001570385_07864; GCA_001570385_07866; GCA_001570385_07867; GCA_001570385_07868; GCA_001570385_07869; GCA_001570385_07870
Mostly uncharacterized, incl. Polysaccharide lyase family 8, N terminal alpha-helical domain, and Acetyltransferase (GNAT) domain: GCA_001570385_00172; GCA_001570385_00521; GCA_001570385_00522; GCA_001570385_00523; GCA_001570385_00524; GCA_001570385_00673; GCA_001570385_01034; GCA_001570385_01049; GCA_001570385_01859; GCA_001570385_01940; GCA_001570385_02540; GCA_001570385_02702; GCA_001570385_02703; GCA_001570385_03007; GCA_001570385_03008; GCA_001570385_03009; GCA_001570385_03452; GCA_001570385_03454; GCA_001570385_03455; GCA_001570385_03544; GCA_001570385_03818; GCA_001570385_04073; GCA_001570385_04499; GCA_001570385_04850; GCA_001570385_04851; GCA_001570385_05143; GCA_001570385_05144; GCA_001570385_05276; GCA_001570385_05277; GCA_001570385_05282; GCA_001570385_05488; GCA_001570385_05489; GCA_001570385_05490; GCA_001570385_05776; GCA_001570385_05841; GCA_001570385_05864; GCA_001570385_07194; GCA_001570385_07314; GCA_001570385_07358; GCA_001570385_07359; GCA_001570385_07373; GCA_001570385_07374; GCA_001570385_07375; GCA_001570385_07376; GCA_001570385_07377; GCA_001570385_07440; GCA_001570385_07495; GCA_001570385_07496; GCA_001570385_07644; GCA_001570385_07645; GCA_001570385_07646; GCA_001570385_07647; GCA_001570385_07797; GCA_001570385_07798; GCA_001570385_07799; GCA_001570385_08281; GCA_001570385_08282; GCA_001570385_08321
Mostly uncharacterized, incl. Polysaccharide lyase family 8, N terminal alpha-helical domain, and Helix_turn_helix, mercury resistance: GCA_001570385_00172; GCA_001570385_00673; GCA_001570385_01034; GCA_001570385_01049; GCA_001570385_01859; GCA_001570385_01940; GCA_001570385_02540; GCA_001570385_02702; GCA_001570385_02703; GCA_001570385_03007; GCA_001570385_03008; GCA_001570385_03009; GCA_001570385_03544; GCA_001570385_03818; GCA_001570385_04073; GCA_001570385_04499; GCA_001570385_04850; GCA_001570385_04851; GCA_001570385_05143; GCA_001570385_05144; GCA_001570385_05276; GCA_001570385_05277; GCA_001570385_05282; GCA_001570385_05488; GCA_001570385_05489; GCA_001570385_05490; GCA_001570385_05776; GCA_001570385_05841; GCA_001570385_05864; GCA_001570385_07194; GCA_001570385_07314; GCA_001570385_07358; GCA_001570385_07359; GCA_001570385_07373; GCA_001570385_07374; GCA_001570385_07375; GCA_001570385_07376; GCA_001570385_07377; GCA_001570385_07440; GCA_001570385_07495; GCA_001570385_07496; GCA_001570385_07644; GCA_001570385_07645; GCA_001570385_07646; GCA_001570385_07647; GCA_001570385_07797; GCA_001570385_07798; GCA_001570385_07799; GCA_001570385_08281; GCA_001570385_08282; GCA_001570385_08321
Mostly uncharacterized, incl. Polysaccharide lyase family 8, N terminal alpha-helical domain, and Helix_turn_helix, mercury resistance: GCA_001570385_00172; GCA_001570385_00673; GCA_001570385_01034; GCA_001570385_01049; GCA_001570385_01859; GCA_001570385_01940; GCA_001570385_02540; GCA_001570385_02702; GCA_001570385_02703; GCA_001570385_03544; GCA_001570385_03818; GCA_001570385_04073; GCA_001570385_04499; GCA_001570385_04850; GCA_001570385_04851; GCA_001570385_05143; GCA_001570385_05144; GCA_001570385_05276; GCA_001570385_05277; GCA_001570385_05282; GCA_001570385_05488; GCA_001570385_05489; GCA_001570385_05490; GCA_001570385_05776; GCA_001570385_05841; GCA_001570385_05864; GCA_001570385_07194; GCA_001570385_07314; GCA_001570385_07358; GCA_001570385_07359; GCA_001570385_07373; GCA_001570385_07374; GCA_001570385_07375; GCA_001570385_07376; GCA_001570385_07377; GCA_001570385_07440; GCA_001570385_07495; GCA_001570385_07496; GCA_001570385_07644; GCA_001570385_07645; GCA_001570385_07646; GCA_001570385_07647; GCA_001570385_08281; GCA_001570385_08282; GCA_001570385_08321
